Prephenate biosynthesis in Methylobacillus flagellatus KT

Class: Metabolic intermediate biosynthesis. Proteins placed by automatic annotation (unreviewed entries).

Sub-pathway: prephenate from chorismate
Step 1 of 1: chorismate mutase (EC 5.4.99.5); prephenate dehydratase (EC 4.2.1.51). Genes: Mfla_1686 (Q1H0N3)
  chorismate = prephenate [RHEA:13897]
  prephenate + H(+) = 3-phenylpyruvate + CO2 + H2O [RHEA:21648]
